AGORA2 Acinetobacter haemolyticus ATCC 19194: Miscellaneous
Organism: Acinetobacter haemolyticus ATCC 19194
15 reactions and 33 genes.

1. ADP:alpha-D-aldose-1-phosphate adenylyltransferase (AAPAT)
   ADP + beta-L-Aldose 1-phosphate ⇌ ADP-aldose + phosphate  (cytosol)
   Genes: WP_004639963.1

2. Amide hydrolase (AMDH)
   Amide + H2O ⇌ R total + Ammonium  (cytosol)
   Genes: WP_004640217.1 or (WP_004638876.1 or HMPREF0015_RS07855)

3. cyclic 2,3-diphosphoglycerate synthase (CSDPGS)
   2,3-bisphosphonato-D-glycerate(5-) + ATP + H+ ⇌ ADP + Cyclic 2,3-bisphospho-D-glycerate + phosphate  (cytosol)
   Genes: HMPREF0015_RS08075 or ispF [WP_004638973.1]

4. D-Glyceraldehyde 3-phosphate phosphatase (GLYALDPP)
   L-arginine + Glyceraldehyde 3-phosphate ⇌ H+ + L-N2-(2-Carboxyethyl)arginine + phosphate  (cytosol)
   Genes: murA [WP_004637998.1] or HMPREF0015_RS04190

5. Carboxylic Acid Dissociation (H2CO3D), EC 4.2.1.1
   CO2 + H2O ⇌ H+ + Bicarbonate  (cytosol)
   Genes: HMPREF0015_RS05735
   MetaNetX MNXR2856

6. Peptidylproline Cis-Trans-Isomerase (HMR_9492), EC 5.2.1.8
   Peptidylproline-(Omega=0) ⇌ Peptidylproline-(Omega=180)  (cytosol)
   Genes: WP_004639425.1 or WP_004639321.1 or DS737_RS11365 [WP_004638294.1] or DS737_RS15760 [WP_004637361.1]
   Rhea 16240; KEGG R04273

7. Methylated-DNA-[Protein]-Cysteine S-Methyltransferase (HMR_9498), EC 2.1.1.63
   Protein-L-Cysteine + Dna-Containing-6-O-Methylguanine ⇌ Protein-S-Methyl-L-Cysteine + Dna-Containing-Guanine  (cytosol)
   Genes: HMPREF0015_RS12295 or WP_004640378.1
   Rhea 24003; KEGG R04314

8. S-Adenosyl-L-Methionine:tRNA Guanine N7-Methyltransferase; (HMR_9520), EC 2.1.1.33
   tRNA-Containing-N7-Methylguanine + S-Adenosyl-L-homocysteine + H+ ⇌ tRNA-Guanine + S-Adenosyl-L-methionine  (cytosol)
   Genes: WP_004641837.1
   Rhea 42711; KEGG R00600

9. Aminoacyl-tRNA Aminoacylhydrolase (HMR_9522), EC 3.1.1.29
   N-Substituted-Aminoacyl-tRNA + H2O → N-Substituted-Amino-Acid + tRNA  (cytosol)
   Genes: HMPREF0015_RS08930
   Rhea 54451; KEGG R04238

10. alcohol:NAD+ oxidoreductase (OHNADOR)
   2-Hydroxymethylnaphthalene + NAD+ ⇌ 2-Naphthaldehyde + H+ + NADH  (cytosol)
   Genes: HMPREF0015_RS05435 or mdh [WP_004638265.1] or DS737_RS03760 [WP_004640396.1] or HMPREF0015_RS00800 or WP_004638884.1 or WP_004637257.1 or HMPREF0015_RS07875 or HMPREF0015_RS12340

11. alcohol:NAD+ oxidoreductase (OHOR)
   1-Hydroxymethylnaphthalene + NAD+ ⇌ 1-Naphthaldehyde + H+ + NADH  (cytosol)
   Genes: HMPREF0015_RS05435 or DS737_RS03760 [WP_004640396.1] or mdh [WP_004638265.1] or WP_004638884.1 or HMPREF0015_RS00800 or HMPREF0015_RS12340 or HMPREF0015_RS07875 or WP_004637257.1

12. primary_alcohol:NAD+ oxidoreductase (POHNADOR)
   Primary alcohol + NAD+ ⇌ Aldehyde + H+ + NADH  (cytosol)
   Genes: HMPREF0015_RS12340 or HMPREF0015_RS07875 or WP_004637257.1 or HMPREF0015_RS00800 or WP_004638884.1 or mdh [WP_004638265.1] or DS737_RS03760 [WP_004640396.1] or HMPREF0015_RS05435

13. [Acetyl-CoA carboxylase] phosphate phosphohydrolase (PPH)
   [Acetyl-CoA carboxylase] phosphate + H2O ⇌ [Acetyl-CoA carboxylase] + H+ + phosphate  (cytosol)
   Genes: DS737_RS02925 [WP_017394632.1] or WP_004640644.1 or DS737_RS15610 [WP_004637394.1]

14. Peroxidase (Multiple Substrates) (PRDX), EC 1.11.1.21, 1.11.1.6, 1.11.1.7
   Hydrogen peroxide + methanol → formaldehyde + 2 H2O  (cytosol)
   Genes: HMPREF0015_RS03145 or (WP_004639537.1 or DS737_RS07975 [WP_004639233.1] or HMPREF0015_RS03145 or DS737_RS02930 [WP_004640715.1] or WP_042874121.1)
   Rhea 30694; KEGG R00602; MetaNetX MNXR103159

15. Secondary_alcohol:NAD+ oxidoreductase (SOHOR)
   Secondary alcohol + NAD+ ⇌ H+ + Ketone + NADH  (cytosol)
   Genes: HMPREF0015_RS05435 or mdh [WP_004638265.1] or DS737_RS03760 [WP_004640396.1] or HMPREF0015_RS00800 or WP_004638884.1 or WP_004637257.1 or HMPREF0015_RS07875 or HMPREF0015_RS12340

Genes: WP_004639963.1, WP_004640217.1, WP_004638876.1, HMPREF0015_RS07855, HMPREF0015_RS08075, ispF, murA, HMPREF0015_RS04190, HMPREF0015_RS05735, WP_004639425.1, WP_004639321.1, DS737_RS11365, DS737_RS15760, HMPREF0015_RS12295, WP_004640378.1, WP_004641837.1, HMPREF0015_RS08930, HMPREF0015_RS05435, mdh, DS737_RS03760, HMPREF0015_RS00800, WP_004638884.1, WP_004637257.1, HMPREF0015_RS07875, HMPREF0015_RS12340, DS737_RS02925, WP_004640644.1, DS737_RS15610, HMPREF0015_RS03145, WP_004639537.1, DS737_RS07975, DS737_RS02930, WP_042874121.1